Protein translocation > nucleus > nucleocytoplasmic transport > nuclear pore complex (NPC) > outer ring > scaffold nucleoporin (SEH1)
Aegilops tauschii, MapMan bin assignment (PLAZA 5.0)

Identifier: 23.5.1.1.1.7
Parent bin: Protein translocation > nucleus > nucleocytoplasmic transport > nuclear pore complex (NPC) > outer ring

Genes assigned to this bin (1):
- AET3Gv20549300
